Menaquinone biosynthesis in Limnohabitans curvus

Class: Quinol/quinone metabolism. Proteins placed by automatic annotation (unreviewed entries).

Sub-pathway: menaquinol from 1,4-dihydroxy-2-naphthoate
Step 2 of 2: demethylmenaquinone methyltransferase (EC 2.1.1.163); 2-methoxy-6-polyprenyl-1,4-benzoquinol methylase (EC 2.1.1.201). Genes: ubiE (B9Z44_04845, A0A315EQ71)
  a 2-demethylmenaquinol + S-adenosyl-L-methionine = a menaquinol + S-adenosyl-L-homocysteine + H(+) [RHEA:42640]
  a 2-methoxy-6-(all-trans-polyprenyl)benzene-1,4-diol + S-adenosyl-L-methionine = a 5-methoxy-2-methyl-3-(all-trans-polyprenyl)benzene-1,4-diol + S-adenosyl-L-homocysteine + H(+) [RHEA:28286]

Not placed at a step:
Member: 1,4-dihydroxy-2-naphthoyl-CoA synthase (EC 4.1.3.36). Genes: menB (B9Z44_01350, A0A315ENP3)
  2-succinylbenzoyl-CoA + H(+) = 1,4-dihydroxy-2-naphthoyl-CoA + H2O [RHEA:26562]
Other members. Genes: B9Z44_03585 (A0A315EXJ5)
